Beta-ketoadipate pathway in Blastococcus xanthinilyticus

Class: Aromatic compound metabolism. Proteins placed by automatic annotation (unreviewed entries).

Sub-pathway: 5-oxo-4,5-dihydro-2-furylacetate from catechol
Step 3 of 3: muconolactone Delta-isomerase (EC 5.3.3.4). Genes: BD833_103363 (A0A5S5D254)
  (S)-muconolactone = (4,5-dihydro-5-oxofuran-2-yl)-acetate [RHEA:12348]
